Biotin biosynthesis in Rhodotorula toruloides NP11

Class: Cofactor biosynthesis. Proteins placed by automatic annotation (unreviewed entries).

Other members. Genes: RHTO_00205 (M7WYU1)
